AGORA2 Kocuria rhizophila P7 4: Pentose phosphate pathway
Organism: Kocuria rhizophila P7 4
21 reactions and 23 genes.
Reactions are grouped by the subsystem they have in other AGORA2 strains.

- ATP + 2-deoxy-D-ribose → 2-deoxy-D-ribose 5-phosphate(2-) + ADP + proton in the cytoplasm. Deoxyribokinase (EC 2.7.1.15), encoded by WP_019310599.1. Rhea 30874; KEGG R02750; MetaNetX MNXR97781.
- 2-deoxy-D-ribose 5-phosphate(2-) ⇌ Acetaldehyde + Glyceraldehyde 3-phosphate in the cytoplasm. 2-Deoxy-D-ribose-5-phosphate acetaldehyde-lyase (EC 4.1.2.4), encoded by GGK_RS0108400. MetaNetX MNXR50871.
- Glyceraldehyde 3-phosphate + Sedoheptulose 7-phosphate ⇌ D-Erythrose 4-phosphate + D-Fructose 6-phosphate in the cytoplasm. Transaldolase (EC 2.2.1.2), encoded by 1029824.3.261_41.peg. KEGG R01827; MetaNetX MNXR104715.
- Sedoheptulose 1,7-bisphosphate ⇌ Dihydroxyacetone phosphate + D-Erythrose 4-phosphate in the cytoplasm. Sedoheptulose 1,7-bisphosphate D-glyceraldehyde-3-phosphate-lyase (EC 4.1.2.13), encoded by GGK_RS0104805. MetaNetX MNXR2186.
- D-Erythrose 4-phosphate + D-xylulose 5-phosphate(2-) ⇌ D-Fructose 6-phosphate + Glyceraldehyde 3-phosphate in the cytoplasm. Transketolase (EC 2.2.1.1), encoded by 1029824.3.262_42.peg. KEGG R01830; MetaNetX MNXR104869.
- proton + Thiamine diphosphate + D-xylulose 5-phosphate(2-) ⇌ alpha,beta-Dihydroxyethyl-ThDP + Glyceraldehyde 3-phosphate in the cytoplasm. D-xylulose-5-phosphate:thiamin diphosphate glycolaldehydetransferase, encoded by WP_019310669.1.
- alpha-D-Ribose 5-phosphate + D-xylulose 5-phosphate(2-) ⇌ Glyceraldehyde 3-phosphate + Sedoheptulose 7-phosphate in the cytoplasm. Transketolase (EC 2.2.1.1), encoded by 1029824.3.262_42.peg. MetaNetX MNXR104868.
- ATP + Sedoheptulose 7-phosphate → ADP + proton + Sedoheptulose 1,7-bisphosphate in the cytoplasm. ATPSedoheptulose 7-phosphate 1-phosphotransferase (EC 2.7.1.11), encoded by OG312_RS08850 or GGK_RS0103970. MetaNetX MNXR4174.
- Gluconolactone + Water ⇌ D-gluconate + proton in the cytoplasm. D-Glucono-1,5-lactone lactonohydrolase (EC 3.1.1.17), encoded by GGK_RS0109730 or WP_019310767.1. MetaNetX MNXR5689.
- ATP + D-gluconate → 6-Phospho-D-gluconate + ADP + proton in the cytoplasm. gluconokinase (EC 2.7.1.12), encoded by GGK_RS0105040 or GGK_RS0111215 or GGK_RS0111215 or GGK_RS0105040. Rhea 19436; KEGG R01737; MetaNetX MNXR100390.
- 6-Phospho-D-gluconate + Nicotinamide adenine dinucleotide phosphate → Carbon dioxide + Nicotinamide adenine dinucleotide phosphate - reduced + D-ribulose 5-phosphate(2-) in the cytoplasm. Phosphogluconate Dehydrogenase (EC 1.1.1.351, 1.1.1.44), encoded by 1029824.3.1882_18.peg. Rhea 10119; KEGG R01528; MetaNetX MNXR100389.
- D-ribulose 5-phosphate(2-) ⇌ D-xylulose 5-phosphate(2-) in the cytoplasm. Ribulose 5-Phosphate 3-Epimerase (EC 5.1.3.1), encoded by GGK_RS0100775 or WP_019309066.1. KEGG R01529; MetaNetX MNXR104083.
- alpha-D-Ribose 5-phosphate ⇌ D-ribulose 5-phosphate(2-) in the cytoplasm. Ribose-5-Phosphate Isomerase (EC 5.3.1.6), encoded by 1029824.3.94_40.peg. MetaNetX MNXR104084.
- beta-D-glucose 6-phosphate + Nicotinamide adenine dinucleotide phosphate ⇌ 6-phospho-D-glucono-1,5-lactone + proton + Nicotinamide adenine dinucleotide phosphate - reduced in the cytoplasm. beta-D-Glucose-6-phosphateNADP+ 1-oxoreductase (EC 1.1.1.49), encoded by 1029824.3.1623_46.peg or 1029824.3.259_46.peg. MetaNetX MNXR2456.
- 6-phospho-D-glucono-1,5-lactone + Water → 6-Phospho-D-gluconate + proton in the cytoplasm. 6-Phosphogluconolactonase (EC 3.1.1.31), encoded by 1029824.3.257_31.peg. Rhea 12559; KEGG R02035; MetaNetX MNXR102539.
- D-Glucose 6-phosphate + Nicotinamide adenine dinucleotide phosphate → 6-phospho-D-glucono-1,5-lactone + proton + Nicotinamide adenine dinucleotide phosphate - reduced in the cytoplasm. glucose 6-phosphate dehydrogenase, encoded by 1029824.3.1623_46.peg or 1029824.3.259_46.peg.
- Sedoheptulose + ATP ⇌ Sedoheptulose 1-phosphate + ADP + proton in the cytoplasm. ATP:Sedoheptulose 1-Phosphotransferase (EC 2.7.1.3), encoded by GGK_RS0103640. KEGG R03819.
- alpha-D-Ribose 1-phosphate ⇌ alpha-D-Ribose 5-phosphate in the cytoplasm. Phosphopentomutase (EC 5.4.2.-, 5.4.2.2, 5.4.2.7), encoded by WP_019310215.1. MetaNetX MNXR103115.
- ATP + alpha-D-Ribose 5-phosphate ⇌ AMP + proton + 5-Phospho-alpha-D-ribose 1-diphosphate in the cytoplasm. Phosphoribosylpyrophosphate Synthetase (EC 2.7.6.1), encoded by WP_019310138.1 or GGK_RS0106420. MetaNetX MNXR103215.
- ATP + D-ribose → ADP + proton + alpha-D-Ribose 5-phosphate in the cytoplasm. Ribokinase (EC 2.7.1.15), encoded by WP_019310599.1. MetaNetX MNXR103431.
- ATP + L-Ribulose → ADP + proton + L-Ribulose 5-phosphate in the cytoplasm. L-ribulokinase (L-ribulose) (EC 2.7.1.16), no gene assigned. MetaNetX MNXR5448.